Purine metabolism - Oceanihabitans sp. IOP_32
KEGG pathway oci00230
Organism: Oceanihabitans sp. IOP_32 (Prokaryotes > Bacteria > Bacteroidota > Oceanihabitans)
Derived from the reference map by orthology, which does not show that the pathway is active here.
Class: Metabolism > Nucleotide metabolism

[De novo purine biosynthesis, PRPP + glutamine => IMP (module M00048, complete in this genome)]
1. 5-Phospho-alpha-D-ribose 1-diphosphate + L-Glutamine => 5-Phosphoribosylamine. 5-Phosphoribosylamine + Diphosphate + L-Glutamate <=> L-Glutamine + 5-Phospho-alpha-D-ribose 1-diphosphate + H2O (R01072, EC 2.4.2.14). Catalysed by amidophosphoribosyltransferase: FEZ18_07530.
2. 5-Phosphoribosylamine => 5'-Phosphoribosylglycinamide. ATP + 5-Phosphoribosylamine + Glycine <=> ADP + Orthophosphate + 5'-Phosphoribosylglycinamide (R04144, EC 6.3.4.13). Catalysed by phosphoribosylamine---glycine ligase: purD (FEZ18_06255).
3. 5'-Phosphoribosylglycinamide => 5'-Phosphoribosyl-N-formylglycinamide. 10-Formyltetrahydrofolate + 5'-Phosphoribosylglycinamide <=> Tetrahydrofolate + 5'-Phosphoribosyl-N-formylglycinamide (R04325, EC 2.1.2.2). Catalysed by phosphoribosylglycinamide formyltransferase 1: purN (FEZ18_07515).
4. 5'-Phosphoribosyl-N-formylglycinamide => 2-(Formamido)-N1-(5'-phosphoribosyl)acetamidine. ATP + 5'-Phosphoribosyl-N-formylglycinamide + L-Glutamine + H2O <=> ADP + Orthophosphate + 2-(Formamido)-N1-(5'-phosphoribosyl)acetamidine + L-Glutamate (R04463, EC 6.3.5.3). Catalysed by phosphoribosylformylglycinamidine synthase: purL (FEZ18_09105).
5. 2-(Formamido)-N1-(5'-phosphoribosyl)acetamidine => Aminoimidazole ribotide. ATP + 2-(Formamido)-N1-(5'-phosphoribosyl)acetamidine <=> ADP + Orthophosphate + Aminoimidazole ribotide (R04208, EC 6.3.3.1). Catalysed by phosphoribosylformylglycinamidine cyclo-ligase: FEZ18_10615.
6. Aminoimidazole ribotide => 5-Carboxyamino-1-(5-phospho-D-ribosyl)imidazole. ATP + Aminoimidazole ribotide + HCO3- <=> ADP + Orthophosphate + 5-Carboxyamino-1-(5-phospho-D-ribosyl)imidazole (R07404, EC 6.3.4.18). Catalysed by 5-(carboxyamino)imidazole ribonucleotide synthase: FEZ18_02735.
7. 5-Carboxyamino-1-(5-phospho-D-ribosyl)imidazole <=> 1-(5-Phospho-D-ribosyl)-5-amino-4-imidazolecarboxylate (R07405, EC 5.4.99.18). Catalysed by 5-(carboxyamino)imidazole ribonucleotide mutase: purE (FEZ18_02740).
8. 1-(5-Phospho-D-ribosyl)-5-amino-4-imidazolecarboxylate <=> 1-(5'-Phosphoribosyl)-5-amino-4-(N-succinocarboxamide)-imidazole. ATP + 1-(5-Phospho-D-ribosyl)-5-amino-4-imidazolecarboxylate + L-Aspartate <=> ADP + Orthophosphate + 1-(5'-Phosphoribosyl)-5-amino-4-(N-succinocarboxamide)-imidazole (R04591, EC 6.3.2.6). Catalysed by phosphoribosylaminoimidazole-succinocarboxamide synthase: FEZ18_00055.
9. 1-(5'-Phosphoribosyl)-5-amino-4-(N-succinocarboxamide)-imidazole <=> 1-(5'-Phosphoribosyl)-5-amino-4-imidazolecarboxamide. 1-(5'-Phosphoribosyl)-5-amino-4-(N-succinocarboxamide)-imidazole <=> Fumarate + 1-(5'-Phosphoribosyl)-5-amino-4-imidazolecarboxamide (R04559, EC 4.3.2.2). Catalysed by adenylosuccinate lyase: purB (FEZ18_02445).
10. 1-(5'-Phosphoribosyl)-5-amino-4-imidazolecarboxamide => 1-(5'-Phosphoribosyl)-5-formamido-4-imidazolecarboxamide. 10-Formyltetrahydrofolate + 1-(5'-Phosphoribosyl)-5-amino-4-imidazolecarboxamide <=> Tetrahydrofolate + 1-(5'-Phosphoribosyl)-5-formamido-4-imidazolecarboxamide (R04560, EC 2.1.2.3). Catalysed by phosphoribosylaminoimidazolecarboxamide formyltransferase / IMP cyclohydrolase: purH (FEZ18_02640).
11. 1-(5'-Phosphoribosyl)-5-formamido-4-imidazolecarboxamide <=> IMP. IMP + H2O <=> 1-(5'-Phosphoribosyl)-5-formamido-4-imidazolecarboxamide (R01127, EC 3.5.4.10). Catalysed by phosphoribosylaminoimidazolecarboxamide formyltransferase / IMP cyclohydrolase: purH.

[Guanine ribonucleotide biosynthesis, IMP => GDP,GTP (module M00050, complete in this genome)]
1. IMP => Xanthosine 5'-phosphate. IMP + NAD+ + H2O <=> Xanthosine 5'-phosphate + NADH + H+ (R01130, EC 1.1.1.205). Catalysed by IMP dehydrogenase: guaB (FEZ18_09405).
2. Xanthosine 5'-phosphate => GMP. ATP + Xanthosine 5'-phosphate + Ammonia <=> AMP + Diphosphate + GMP (R01230, EC 6.3.5.2). Catalysed by GMP synthase (glutamine-hydrolysing): guaA (FEZ18_11590). Alternatively: ATP + Xanthosine 5'-phosphate + L-Glutamine + H2O <=> AMP + Diphosphate + GMP + L-Glutamate (R01231, EC 6.3.5.2). Catalysed by GMP synthase (glutamine-hydrolysing): guaA.
3. GMP <=> GDP. ATP + GMP <=> ADP + GDP (R00332, EC 2.7.4.8). Catalysed by guanylate kinase: FEZ18_07085.
4. GDP <=> GTP. ATP + GDP <=> ADP + GTP (R00330, EC 2.7.4.6). Catalysed by nucleoside-diphosphate kinase: FEZ18_01560.

[Adenine ribonucleotide biosynthesis, IMP => ADP,ATP (module M00049, complete in this genome)]
1. IMP => N6-(1,2-Dicarboxyethyl)-AMP. GTP + IMP + L-Aspartate <=> GDP + Orthophosphate + N6-(1,2-Dicarboxyethyl)-AMP (R01135, EC 6.3.4.4). Catalysed by adenylosuccinate synthase: FEZ18_02350.
2. N6-(1,2-Dicarboxyethyl)-AMP => AMP. N6-(1,2-Dicarboxyethyl)-AMP <=> Fumarate + AMP (R01083, EC 4.3.2.2). Catalysed by adenylosuccinate lyase: purB.
3. AMP <=> ADP. ATP + AMP <=> 2 ADP (R00127, EC 2.7.4.3). Catalysed by adenylate kinase: FEZ18_02730.
4. ADP <=> ATP. ATP + NDP <=> ADP + Nucleoside triphosphate (R00331, EC 2.7.4.6). Catalysed by nucleoside-diphosphate kinase: FEZ18_01560.

[Deoxyribonucleotide biosynthesis, ADP/GDP/CDP/UDP => dATP/dGTP/dCTP/dUTP (module M00053, complete in this genome)]
1. ADP => dADP. dADP + Thioredoxin disulfide + H2O <=> Thioredoxin + ADP (R02017, EC 1.17.4.1). Catalysed by ribonucleoside-diphosphate reductase alpha chain: FEZ18_07655, FEZ18_10625; ribonucleoside-diphosphate reductase beta chain: FEZ18_07650.
2. dADP <=> dATP. ATP + dADP <=> ADP + dATP (R01137, EC 2.7.4.6). Catalysed by nucleoside-diphosphate kinase: FEZ18_01560.
3. New starting compound: GDP => dGDP. dGDP + Thioredoxin disulfide + H2O <=> GDP + Thioredoxin (R02019, EC 1.17.4.1). Catalysed by ribonucleoside-diphosphate reductase alpha chain: FEZ18_07655, FEZ18_10625; ribonucleoside-diphosphate reductase beta chain: FEZ18_07650.
4. dGDP <=> dGTP. ATP + dGDP <=> ADP + dGTP (R01857, EC 2.7.4.6). Catalysed by nucleoside-diphosphate kinase: FEZ18_01560.
5. New starting compound: CDP => dCDP. dCDP + Thioredoxin disulfide + H2O <=> Thioredoxin + CDP (R02024, EC 1.17.4.1). Catalysed by ribonucleoside-diphosphate reductase alpha chain: FEZ18_07655, FEZ18_10625; ribonucleoside-diphosphate reductase beta chain: FEZ18_07650.
6. dCDP => dCTP. ATP + dCDP <=> ADP + dCTP (R02326, EC 2.7.4.6). Catalysed by nucleoside-diphosphate kinase: FEZ18_01560.
7. New starting compound: UDP => dUDP. dUDP + Thioredoxin disulfide + H2O <=> Thioredoxin + UDP (R02018, EC 1.17.4.1). Catalysed by ribonucleoside-diphosphate reductase alpha chain: FEZ18_07655, FEZ18_10625; ribonucleoside-diphosphate reductase beta chain: FEZ18_07650.
8. dUDP => dUTP. ATP + dUDP <=> ADP + dUTP (R02331, EC 2.7.4.6). Catalysed by nucleoside-diphosphate kinase: FEZ18_01560.

[Guanine ribonucleotide degradation, GMP => Urate (module M00959, partly present)]
1. GMP => Guanosine. GMP + H2O <=> Guanosine + Orthophosphate (R01227, EC 3.1.3.5). Catalysed by 5'-nucleotidase: FEZ18_14565; 5'/3'-nucleotidase: surE (FEZ18_03625).
2. Guanosine <=> Guanine. Guanosine + Orthophosphate <=> Guanine + alpha-D-Ribose 1-phosphate (R02147, EC 2.4.2.1). Catalysed by purine-nucleoside phosphorylase: FEZ18_04570; purine-nucleoside phosphorylase: deoD (FEZ18_11900).
3. Guanine => Xanthine. Reaction R01676. No gene is listed for this step.
4. Xanthine => Urate. Reaction R02103 or R02107. No gene is listed for this step.

[Further reactions]
- IMP => Inosine. IMP + H2O <=> Inosine + Orthophosphate (R01126, EC 3.1.3.5). Catalysed by 5'-nucleotidase: FEZ18_14565; 5'/3'-nucleotidase: surE.
- AMP => Adenosine. AMP + H2O <=> Adenosine + Orthophosphate (R00183, EC 3.1.3.5). Catalysed by 5'-nucleotidase: FEZ18_14565; 5'/3'-nucleotidase: surE.
- Inosine <=> Hypoxanthine. Inosine + Orthophosphate <=> Hypoxanthine + alpha-D-Ribose 1-phosphate (R01863, EC 2.4.2.1). Catalysed by purine-nucleoside phosphorylase: FEZ18_04570; purine-nucleoside phosphorylase: deoD.
- D-Ribose 5-phosphate => 5-Phospho-alpha-D-ribose 1-diphosphate. ATP + D-Ribose 5-phosphate <=> AMP + 5-Phospho-alpha-D-ribose 1-diphosphate (R01049, EC 2.7.6.1). Catalysed by ribose-phosphate pyrophosphokinase: FEZ18_07135, FEZ18_08505.
- Adenine => Hypoxanthine. Adenine + H2O <=> Hypoxanthine + Ammonia (R01244, EC 3.5.4.2). Catalysed by adenine deaminase: ade (FEZ18_01495).
- Adenine <=> Deoxyadenosine. Deoxyadenosine + Orthophosphate <=> Adenine + 2-Deoxy-D-ribose 1-phosphate (R02557, EC 2.4.2.1). Catalysed by purine-nucleoside phosphorylase: FEZ18_04570; purine-nucleoside phosphorylase: deoD.
- Deoxyadenosine => dAMP. ATP + Deoxyadenosine <=> ADP + dAMP (R02089, EC 2.7.1.76). Catalysed by deoxyadenosine/deoxycytidine kinase: FEZ18_09825.
- dAMP <=> dADP. ATP + dAMP <=> ADP + dADP (R01547, EC 2.7.4.3). Catalysed by adenylate kinase: FEZ18_02730.
- dAMP <=> Deoxyadenosine. dAMP + H2O <=> Deoxyadenosine + Orthophosphate (R02088, EC 3.1.3.5). Catalysed by 5'-nucleotidase: FEZ18_14565; 5'/3'-nucleotidase: surE.
- Deoxyinosine <=> Hypoxanthine. Deoxyinosine + Orthophosphate <=> Hypoxanthine + 2-Deoxy-D-ribose 1-phosphate (R02748, EC 2.4.2.1). Catalysed by purine-nucleoside phosphorylase: FEZ18_04570; purine-nucleoside phosphorylase: deoD.
- Adenosine <=> Adenine. Adenosine + Orthophosphate <=> Adenine + alpha-D-Ribose 1-phosphate (R01561, EC 2.4.2.1). Catalysed by purine-nucleoside phosphorylase: FEZ18_04570; purine-nucleoside phosphorylase: deoD.
- Xanthosine 5'-phosphate => Xanthosine. Xanthosine 5'-phosphate + H2O <=> Xanthosine + Orthophosphate (R02719, EC 3.1.3.5). Catalysed by 5'-nucleotidase: FEZ18_14565; 5'/3'-nucleotidase: surE.
- Xanthosine <=> Xanthine. Xanthosine + Orthophosphate <=> Xanthine + alpha-D-Ribose 1-phosphate (R02297, EC 2.4.2.1). Catalysed by purine-nucleoside phosphorylase: FEZ18_04570; purine-nucleoside phosphorylase: deoD.
- Urea => HCO3- + Ammonia. Urea + 2 H2O <=> HCO3- + 2 Ammonia (R13420, EC 3.5.1.5). Catalysed by urease subunit alpha: ureC (FEZ18_10270); urease subunit beta: FEZ18_10265; urease subunit gamma: FEZ18_10260.
- ATP => 3',5'-Cyclic AMP. ATP <=> 3',5'-Cyclic AMP + Diphosphate (R00089, EC 4.6.1.1). Catalysed by adenylate cyclase: FEZ18_03955.
- ATP => dATP. ATP + Formate <=> dATP + CO2 + H2O (R11634, EC 1.1.98.6). Catalysed by ribonucleoside-triphosphate reductase (formate): nrdD (FEZ18_03200).
- dGTP => dGMP. dGTP + H2O <=> dGMP + Diphosphate (R01855, EC 3.6.1.-). Catalysed by XTP/dITP diphosphohydrolase: FEZ18_02335.
- dGMP <=> Deoxyguanosine. dGMP + H2O <=> Deoxyguanosine + Orthophosphate (R01968, EC 3.1.3.5). Catalysed by 5'-nucleotidase: FEZ18_14565; 5'/3'-nucleotidase: surE.
- dGMP <=> dGDP. ATP + dGMP <=> ADP + dGDP (R02090, EC 2.7.4.8). Catalysed by guanylate kinase: FEZ18_07085.
- N6-Succino-2-amino-2'-deoxyadenylate => dZMP. N6-Succino-2-amino-2'-deoxyadenylate <=> dZMP + Fumarate (R12851, EC 4.3.2.2). Catalysed by adenylosuccinate lyase: purB.
- dZMP => dZDP. dZMP + ATP <=> dZDP + ADP (R12852, EC 2.7.4.8). Catalysed by guanylate kinase: FEZ18_07085.
- dZDP => dZTP. dZDP + ATP <=> dZTP + ADP (R12853, EC 2.7.4.6). Catalysed by nucleoside-diphosphate kinase: FEZ18_01560.
- Deoxyguanosine <=> Guanine. Deoxyguanosine + Orthophosphate <=> Guanine + 2-Deoxy-D-ribose 1-phosphate (R01969, EC 2.4.2.1). Catalysed by purine-nucleoside phosphorylase: FEZ18_04570; purine-nucleoside phosphorylase: deoD.
- dGTP => Deoxyguanosine. dGTP + H2O <=> Deoxyguanosine + Triphosphate (R01856, EC 3.1.5.1). Catalysed by dGTPase: FEZ18_05355.
- GTP => Guanosine 3'-diphosphate 5'-triphosphate. ATP + GTP <=> AMP + Guanosine 3'-diphosphate 5'-triphosphate (R00429, EC 2.7.6.5). Catalysed by GTP diphosphokinase / guanosine-3',5'-bis(diphosphate) 3'-diphosphatase: FEZ18_02340.
- Guanosine 3'-diphosphate 5'-triphosphate <=> Guanosine 3',5'-bis(diphosphate). Guanosine 3'-diphosphate 5'-triphosphate + H2O <=> Guanosine 3',5'-bis(diphosphate) + Orthophosphate (R03409, EC 3.6.1.11, 3.6.1.40). Catalysed by exopolyphosphatase / guanosine-5'-triphosphate,3'-diphosphate pyrophosphatase: FEZ18_12645.
- Guanosine 3',5'-bis(diphosphate) <=> GDP. Guanosine 3',5'-bis(diphosphate) + H2O <=> GDP + Diphosphate (R00336, EC 3.1.7.2). Catalysed by GTP diphosphokinase / guanosine-3',5'-bis(diphosphate) 3'-diphosphatase: FEZ18_02340.
- GTP => 3',5'-Cyclic GMP. GTP <=> 3',5'-Cyclic GMP + Diphosphate (R00434, EC 4.6.1.1). Catalysed by adenylate cyclase: FEZ18_03955.
- GTP => dGTP. GTP + Formate <=> dGTP + CO2 + H2O (R11633, EC 1.1.98.6). Catalysed by ribonucleoside-triphosphate reductase (formate): nrdD.
- IDP <=> ITP. ATP + IDP <=> ADP + ITP (R00722, EC 2.7.4.6). Catalysed by nucleoside-diphosphate kinase: FEZ18_01560.
- ITP => IMP. ITP + H2O <=> IMP + Diphosphate (R00720, EC 3.6.1.66). Catalysed by XTP/dITP diphosphohydrolase: FEZ18_02335.
- alpha-D-Ribose 1-phosphate <=> D-Ribose 5-phosphate (R01057, EC 5.4.2.2). Catalysed by phosphoglucomutase: FEZ18_02585.
- XTP => Xanthosine 5'-phosphate. XTP + H2O <=> Xanthosine 5'-phosphate + Diphosphate (R02720, EC 3.6.1.66). Catalysed by XTP/dITP diphosphohydrolase: FEZ18_02335.
- dIDP <=> dITP. ATP + dIDP <=> ADP + dITP (R03530, EC 2.7.4.6). Catalysed by nucleoside-diphosphate kinase: FEZ18_01560.
- dITP => 2'-Deoxyinosine 5'-phosphate. dITP + H2O <=> 2'-Deoxyinosine 5'-phosphate + Diphosphate (R03531, EC 3.6.1.66). Catalysed by XTP/dITP diphosphohydrolase: FEZ18_02335.
- 3'-AMP => Adenosine. 3'-AMP + H2O <=> Adenosine + Orthophosphate (R01562, EC 3.1.3.6). Catalysed by 5'/3'-nucleotidase: surE.
- Guanosine 3'-phosphate => Guanosine. Guanosine 3'-phosphate + H2O <=> Guanosine + Orthophosphate (R02148, EC 3.1.3.6). Catalysed by 5'/3'-nucleotidase: surE.
- Sulfate => Adenylyl sulfate. ATP + Sulfate <=> Diphosphate + Adenylyl sulfate (R00529, EC 2.7.7.4). Catalysed by sulfate adenylyltransferase subunit 1: FEZ18_10005; sulfate adenylyltransferase subunit 2: cysD (FEZ18_10000).

[Compounds on the reference map, across all species]
ATP; ADP; CO2; Ammonia; AMP; GDP; Glycine; DNA; GTP; RNA; Glyoxylate; 3'-Phosphoadenylyl sulfate; Adenosine 3',5'-bisphosphate; Sulfate; L-Glutamine; ITP; Urea; IDP; D-Ribose 5-phosphate; 5-Phospho-alpha-D-ribose 1-diphosphate; IMP; dATP; GMP; Adenine; Carbamoyl phosphate; dADP; Oxalate; Adenosine; Adenylyl sulfate; Guanine; Hypoxanthine; dGTP; HCO3-; Inosine; ADP-ribose; Deoxyguanosine; dAMP; dGDP; dGMP; Urate; Xanthine; Guanosine; Allantoate; Deoxyadenosine; 3',5'-Cyclic AMP; (S)-Ureidoglycolate; alpha-D-Ribose 1-phosphate; Xanthosine 5'-phosphate; XTP; Oxalureate; 3',5'-Cyclic GMP; Guanosine 3',5'-bis(diphosphate); P1,P4-Bis(5'-adenosyl)tetraphosphate; P1,P4-Bis(5'-guanosyl) tetraphosphate; dIDP; dITP; 3'-AMP; Oxamate; Xanthosine; (S)-Ureidoglycine; (R)(-)-Allantoin; (S)-Allantoin; 2',3'-Cyclic AMP; N-Formiminoglycine; 5-Phosphoribosylamine; Aminoimidazole ribotide; Adenosine tetraphosphate; Inosine 5'-tetraphosphate; N6-(1,2-Dicarboxyethyl)-AMP; 5'-Phosphoribosylglycinamide; 5-Amino-4-imidazolecarboxyamide; 5'-Phosphoribosyl-N-formylglycinamide; P1,P4-Bis(5'-xanthosyl) tetraphosphate; Guanosine 3'-diphosphate 5'-triphosphate; 2-(Formamido)-N1-(5'-phosphoribosyl)acetamidine; 1-(5'-Phosphoribosyl)-5-amino-4-imidazolecarboxamide; 1-(5'-Phosphoribosyl)-5-formamido-4-imidazolecarboxamide; 1-(5-Phospho-D-ribosyl)-5-amino-4-imidazolecarboxylate; 1-(5'-Phosphoribosyl)-5-amino-4-(N-succinocarboxamide)-imidazole; 5-Aminoimidazole; Deoxyinosine; Urate-3-ribonucleoside; 5-Ureido-4-imidazole carboxylate; 5-Amino-4-imidazole carboxylate; Acetyl adenylate; Guanosine 3'-phosphate; 2',3'-Cyclic GMP; Imidazolone; 2'-Deoxyinosine 5'-phosphate; P1,P3-Bis(5'-adenosyl) triphosphate; 5'-Benzoylphosphoadenosine; 5'-Butyrylphosphoinosine; 5-Hydroxyisourate; 5-Hydroxy-2-oxo-4-ureido-2,5-dihydro-1H-imidazole-5-carboxylate; 5-Carboxyamino-1-(5-phospho-D-ribosyl)imidazole; N6-Succino-2-amino-2'-deoxyadenylate; dZMP; dZDP; dZTP; 8-Hydroxyadenine; 2,8-Dihydroxyadenine

[Modules complete in this genome]
- De novo purine biosynthesis, PRPP + glutamine => IMP (M00048)
- Adenine ribonucleotide biosynthesis, IMP => ADP,ATP (M00049)
- Guanine ribonucleotide biosynthesis, IMP => GDP,GTP (M00050)
- Deoxyribonucleotide biosynthesis, ADP/GDP/CDP/UDP => dATP/dGTP/dCTP/dUTP (M00053)
- PRPP biosynthesis, ribose-5P => PRPP (M00005)

[Related pathways]
- Pentose phosphate pathway; Arginine biosynthesis; Alanine, aspartate and glutamate metabolism; Glycine, serine and threonine metabolism; Histidine metabolism; Glyoxylate and dicarboxylate metabolism; Thiamine metabolism; Riboflavin metabolism; Folate biosynthesis
